Triacylglycerol biosynthesis in Amycolatopsis antarctica

Class: Glycerolipid metabolism. Proteins placed by automatic annotation (unreviewed entries).

Member: diacylglycerol O-acyltransferase (EC 2.3.1.20). Genes: CFN78_09310 (A0A263D5P5), CFN78_03895 (A0A263D793)
  an acyl-CoA + a 1,2-diacyl-sn-glycerol = a triacyl-sn-glycerol + CoA [RHEA:10868]
